Smchd1
Organism: Mus musculus (translated from human by orthology)
Evidence: text mining, prediction, high-throughput screens or automatic expansion of pathway diagrams; not curated as such by hand
Identifier: Q6P5D8
Protein name: Structural maintenance of chromosomes flexible hinge domain-containing protein 1

Text-mined or predicted regulation:
- Transcription factors without a cited paper, each regulates transcription of Smchd1: Cebpg, Foxp1, Glyr1, Hoxb13, Sox6, Tfdp1, Zeb2, Znf639 [ReMap, DoRothEA confidence D]; Ctcf, Egr1, Fos, Hnf4a, Runx1, Tfap2c, Vdr [PAZAR, DoRothEA confidence D]; E2f1 [ENCODE-proximal]; Ets1 [ARACNe-GTEx, PAZAR, DoRothEA confidence D]; Foxa1 [PAZAR, ReMap, DoRothEA confidence B]; Gata2 [JASPAR, PAZAR, DoRothEA confidence C]; Gata3 [HOCOMOCO, JASPAR, PAZAR, DoRothEA confidence C]; Zfx [JASPAR, ReMap, DoRothEA confidence C]